Organism: Aspergillus ruber CBS 135680. Proteins placed by automatic annotation (unreviewed entries).

Member: glutamate synthase (NADH) (EC 1.4.1.14). Genes: EURHEDRAFT_445338 (A0A017SRJ3)
  2 L-glutamate + NAD(+) = L-glutamine + 2-oxoglutarate + NADH + H(+) [RHEA:13753]

Pathway: nitrogen metabolism (energy metabolism) in Aspergillus ruber CBS 135680.
